adenosine nucleotides degradation I

Organism: Olea europaea var. sylvestris
Source: Oeuropaea_sylvestrisCyc enzyme list, placed on PMN pathways by enzyme name (computationally predicted pathway/genome database)

Reactions in order:
1. H+ + AMP + H2O => IMP + ammonium (EC 3.5.4.17, 3.5.4.6; AMP-DEAMINASE-RXN)
   enzyme: AMP deaminase, encoded by Oeu028413.2, Oeu038756.1, Oeu057175.3
2. IMP + H2O + NAD+ <=> XMP + NADH + H+ (EC 1.1.1.205; IMP-DEHYDROG-RXN)
   enzyme: inosine 5'-monophosphate dehydrogenase, encoded by Oeu033076.1, Oeu019711.2
3. XMP + H2O => xanthosine + phosphate (EC 3.1.3.5; XMPXAN-RXN)
   no enzyme is linked to this step in the database
4. xanthosine + H2O => D-ribofuranose + xanthine (EC 3.2.2.1; RXN0-363)
   no enzyme is linked to this step in the database
5. IMP + H2O => inosine + phosphate (EC 3.1.3.99, 3.1.3.5; RXN-7607)
   no enzyme is linked to this step in the database
   follows step 1
6. inosine + H2O => D-ribofuranose + hypoxanthine (EC 3.2.2.2; INOSINE-NUCLEOSIDASE-RXN)
   enzyme: inosine nucleosidase, encoded by Oeu022236.1, Oeu022238.1, Oeu022237.1, Oeu022911.1, Oeu014906.1, Oeu047190.1, Oeu022235.1
7. hypoxanthine + NAD+ + H2O => xanthine + NADH + H+ (EC 1.17.1.4; RXN-7682)
   no enzyme is linked to this step in the database
8. xanthine + NAD+ + H2O <=> urate + NADH + H+ (EC 1.17.1.4; RXN0-901)
   no enzyme is linked to this step in the database
   follows step 4

Genes (12): Oeu028413.2, Oeu038756.1, Oeu057175.3, Oeu033076.1, Oeu019711.2, Oeu022236.1, Oeu022238.1, Oeu022237.1, Oeu022911.1, Oeu014906.1, Oeu047190.1, Oeu022235.1

Identifier: PWY-6596
Synonyms: purine nucleotide catabolism
Pathway class: Adenosine Nucleotide Degradation
Part of: purine nucleotides degradation I (plants)
Evidence in the reference record: computational

Summary (from the reference record of this pathway):
General Background The distinction between nucleoside degradation and salvage is not always straight forward. A general rule is that degradation pathways start with the nucleotide forms and convert them to simpler forms, eventually leading to complete mineralization, while salvage pathways start with either the nucleoside or the free base form, and convert those to the nucleotide forms. Nucleotide recycling is achieved by a combination of both types - a nucleotide is partially degraded via a degradation pathway, but the products are shuttled into a salvage pathway rather then towrds complete mineralization. About This Pathway In most plants, purine nucleotides are completely degraded to CO2 and ammonia via the ureides S-allantoin and allantoate. This degradation proceeds via the intermediates xanthine and urate. The initial step of AMP degradation is the conversion of AMP to IMP, which is converted to xanthine in two alternative routes, via xanthosine or hypoxanthine. The product of this pathway, urate, is converted to to S-allantoin as described in urate degradation to allantoin. The plant pathway is very similar to that found in mammals. However, mammals do not have the enzyme guanosine deaminase (EC 3.5.4.15) [PMID 14725335] (see purine nucleotides degradation II (aerobic)).
